GDP-L-fucose biosynthesis via de novo pathway in Echinococcus multilocularis

Class: Nucleotide-sugar biosynthesis. Proteins placed by automatic annotation (unreviewed entries).

Other members. Genes: EmuJ_000476900 (A0A068Y5G1), EmuJ_000690100 (A0A068YAZ6)
